MapMan bin: Cell wall organisation > cutin and suberin > cuticular lipid formation > acyl-reduction pathway > fatty acyl CoA reductase
Species: Asparagus officinalis
Database: MapMan bin assignment (PLAZA 5.0)
Identifier: 21.9.1.6.1
Parent bin: Cell wall organisation > cutin and suberin > cuticular lipid formation > acyl-reduction pathway

Genes assigned to this bin (1):
- evm.TU.AsparagusV1_10.1721.V1.1
